Organism: Setaria viridis
Source: MapMan bin assignment (PLAZA 5.0)

Genes assigned to this bin (1):
- LOC117860545 (DNA topoisomerase 1 beta)

MapMan bin: Cell cycle organisation > DNA replication > preinitiation > DNA topoisomerase (TOP1)
Identifier: 13.2.1.5
Parent bin: Cell cycle organisation > DNA replication > preinitiation
